# Nucleotide excision repair - Leucobacter muris
KEGG pathway leu03420
Organism: Leucobacter muris (Prokaryotes > Bacteria > Actinomycetota > Leucobacter)
Derived from the reference map by orthology, which does not show that the pathway is active here.
Only part of this genome's gene assignments is listed here.
Class: Genetic Information Processing > Replication and repair

Genes:
  ligA (Leucomu_06435): DNA ligase (NAD+) [K01972; EC 6.5.1.2]
  polA (Leucomu_08835): DNA polymerase I [K02335; EC 2.7.7.7]
  Leucomu_06220: ATP-dependent helicase [K03657; EC 5.6.2.4]
  Leucomu_06235: ATP-dependent helicase [K03657; EC 5.6.2.4]
  uvrA (Leucomu_08125): excinuclease ABC subunit A [K03701]
  uvrB (Leucomu_08100): excinuclease ABC subunit B [K03702]
  uvrC (Leucomu_08130): excinuclease ABC subunit C [K03703]
  mfd (Leucomu_04720): transcription-repair coupling factor (superfamily II helicase) [K03723; EC 5.6.2.4]
